Organism: Arcticibacter svalbardensis MN12-7. Proteins placed by automatic annotation (unreviewed entries).

Other members. Genes: lspA (ADIARSV_4170, R9GLT0), lspA (ADIARSV_0656, R9GWY5)

Pathway: lipoprotein biosynthesis (signal peptide cleavage) (protein modification) in Arcticibacter svalbardensis MN12-7.
